# Galactose metabolism - Tauraco erythrolophus (red-crested turaco)
KEGG pathway teo00052
Organism: Tauraco erythrolophus (red-crested turaco) (Eukaryotes > Animals > Birds > other Neoaves)
Projected from a reference pathway through KEGG orthologs, so not all of it need apply to this organism.
Only part of this genome's gene assignments is listed here.
Class: Metabolism > Carbohydrate metabolism

Galactose degradation, Leloir pathway, galactose => alpha-D-glucose-1P (module M00632, complete in this genome):
(1) D-Galactose <=> alpha-D-Galactose (R10619, EC 5.1.3.3). Catalysed by aldose 1-epimerase: GALM (104370754).
(2) alpha-D-Galactose => alpha-D-Galactose 1-phosphate. ATP + alpha-D-Galactose <=> ADP + alpha-D-Galactose 1-phosphate (R01092, EC 2.7.1.6). Catalysed by galactokinase: GALK1 (104384175).
(3) alpha-D-Galactose 1-phosphate + UDP-glucose <=> UDP-alpha-D-galactose + D-Glucose 1-phosphate. UDP-glucose + alpha-D-Galactose 1-phosphate <=> D-Glucose 1-phosphate + UDP-alpha-D-galactose (R00955, EC 2.7.7.12). Catalysed by UDPglucose--hexose-1-phosphate uridylyltransferase: GALT (104370297).
(4) UDP-alpha-D-galactose <=> UDP-glucose. UDP-glucose <=> UDP-alpha-D-galactose (R00291, EC 5.1.3.2). Catalysed by UDP-glucose 4-epimerase: GALE (104375786).

Further reactions:
* D-Galactose <=> Galactitol. D-Galactose + NADH + H+ <=> Galactitol + NAD+ (R01093, EC 1.1.1.21). Catalysed by aldehyde reductase: 104370507, 104372573, AKR1B1 (104381732), 104381734.
* D-Tagatose 6-phosphate <=> D-Tagatose 1,6-bisphosphate. D-Tagatose 6-phosphate + ATP <=> D-Tagatose 1,6-bisphosphate + ADP (R03236, EC 2.7.1.11). Catalysed by 6-phosphofructokinase 1: PFKP (104374561).
* D-Tagatose 6-phosphate <=> D-Tagatose 1,6-bisphosphate. CTP + D-Tagatose 6-phosphate <=> CDP + D-Tagatose 1,6-bisphosphate (R03237, EC 2.7.1.11). Catalysed by 6-phosphofructokinase 1: PFKP.
* D-Tagatose 6-phosphate <=> D-Tagatose 1,6-bisphosphate. UTP + D-Tagatose 6-phosphate <=> UDP + D-Tagatose 1,6-bisphosphate (R03238, EC 2.7.1.11). Catalysed by 6-phosphofructokinase 1: PFKP.
* D-Tagatose 6-phosphate <=> D-Tagatose 1,6-bisphosphate. ITP + D-Tagatose 6-phosphate <=> IDP + D-Tagatose 1,6-bisphosphate (R03239, EC 2.7.1.11). Catalysed by 6-phosphofructokinase 1: PFKP.
* D-Galactose <=> Galactitol. D-Galactose + NADPH + H+ <=> Galactitol + NADP+ (R01095, EC 1.1.1.21). Catalysed by aldehyde reductase: 104370507, 104372573, AKR1B1, 104381734.
* UDP-alpha-D-galactose => Lactose. UDP-alpha-D-galactose + D-Glucose <=> UDP + Lactose (R00503, EC 2.4.1.22). Catalysed by beta-1,4-galactosyltransferase 1: B4GALT1 (104383756); beta-1,4-galactosyltransferase 2: B4GALT2 (104381917).
* Lactose => alpha-D-Glucose + D-Galactose. Lactose + H2O <=> alpha-D-Glucose + D-Galactose (R01678, EC 3.2.1.23). Catalysed by beta-galactosidase: GLB1 (104380631).
* alpha-D-Glucose <=> alpha-D-Glucose 6-phosphate. ATP + alpha-D-Glucose <=> ADP + alpha-D-Glucose 6-phosphate (R01786, EC 2.7.1.1). Catalysed by hexokinase: HK3 (104373935), HKDC1 (104375564), HK1 (104380838), 104383452.
* alpha-D-Glucose 6-phosphate <=> alpha-D-Glucose. alpha-D-Glucose 6-phosphate + H2O <=> alpha-D-Glucose + Orthophosphate (R01788, EC 3.1.3.9). Catalysed by glucose-6-phosphatase: G6PC2 (104377080), G6PC1 (104377257).
* alpha-D-Galactosyl-(1->3)-1D-myo-inositol <=> D-Galactose + myo-Inositol. alpha-D-Galactosyl-(1->3)-1D-myo-inositol + H2O <=> myo-Inositol + D-Galactose (R01194, EC 3.2.1.22). Catalysed by alpha-galactosidase: GLA (104379010).
* Raffinose => Sucrose. Raffinose + H2O <=> D-Galactose + Sucrose (R01103, EC 3.2.1.22). Catalysed by alpha-galactosidase: GLA.
* Sucrose => D-Glucose + D-Fructose. Sucrose + H2O <=> D-Fructose + D-Glucose (R00801, EC 3.2.1.20). Catalysed by alpha-glucosidase: 104376284; lysosomal alpha-glucosidase: 104384471; neutral alpha-glucosidase C: GANC (104380915).
* Melibiose => D-Galactose + D-Glucose. Melibiose + H2O <=> D-Galactose + D-Glucose (R01101, EC 3.2.1.22). Catalysed by alpha-galactosidase: GLA.
* Stachyose => D-Galactose + Raffinose. Stachyose + H2O <=> Raffinose + D-Galactose (R03634, EC 3.2.1.22). Catalysed by alpha-galactosidase: GLA.
* D-Gal alpha 1->6D-Gal alpha 1->6D-Glucose => Melibiose + D-Galactose. D-Gal alpha 1->6D-Gal alpha 1->6D-Glucose + H2O <=> D-Galactose + Melibiose (R05549, EC 3.2.1.22). Catalysed by alpha-galactosidase: GLA.
* D-Glucose 1-phosphate <=> UDP-glucose. UTP + D-Glucose 1-phosphate <=> Diphosphate + UDP-glucose (R00289, EC 2.7.7.9). Catalysed by UTP--glucose-1-phosphate uridylyltransferase: UGP2 (104381018).
* D-Glucose 1-phosphate <=> alpha-D-Glucose 6-phosphate (R00959, EC 5.4.2.2). Catalysed by phosphoglucomutase: PGM1 (104380747); phosphoglucomutase / phosphopentomutase: PGM2 (104370208).
* 3-beta-D-Galactosyl-sn-glycerol <=> Glycerol + D-Galactose. 3-beta-D-Galactosyl-sn-glycerol + H2O <=> D-Galactose + Glycerol (R01104, EC 3.2.1.22). Catalysed by alpha-galactosidase: GLA.
* Epimelibiose <=> D-Mannose + D-Galactose. Epimelibiose + H2O <=> D-Mannose + D-Galactose (R01329, EC 3.2.1.22). Catalysed by alpha-galactosidase: GLA.
* Melibiitol <=> D-Sorbitol + D-Galactose. Melibiitol + H2O <=> D-Sorbitol + D-Galactose (R02926, EC 3.2.1.22). Catalysed by alpha-galactosidase: GLA.

Modules complete in this genome:
* Galactose degradation, Leloir pathway, galactose => alpha-D-glucose-1P (M00632)
* UDP-Gal biosynthesis, Gal => UDP-Gal (M00554)
